5-phospho-alpha-D-ribose 1-diphosphate biosynthesis in Beutenbergia cavernae DSM 12333

Class: Metabolic intermediate biosynthesis. Proteins placed by automatic annotation (unreviewed entries).

Sub-pathway: 5-phospho-alpha-D-ribose 1-diphosphate from D-ribose 5-phosphate (route I)
Step 1 of 1: ribose-phosphate diphosphokinase (EC 2.7.6.1). Genes: prs (Bcav_0987, C5C062)
  D-ribose 5-phosphate + ATP = 5-phospho-alpha-D-ribose 1-diphosphate + AMP + H(+) [RHEA:15609]
